RNA biosynthesis > DNA-dependent RNA polymerase complexes > RNA polymerase I complex > subunit NRPA2
Manihot esculenta, MapMan bin assignment (MapMan store resource 540)

Identifier: 15.1.1.2
Parent bin: RNA biosynthesis > DNA-dependent RNA polymerase complexes > RNA polymerase I complex

Genes assigned to this bin (1):
- LOC110613268 (DNA-directed RNA polymerase I subunit 2)
